Cell cycle organisation > cell cycle control > cyclin-dependent regulation > cyclin activities > cyclin (CYCP)
Chlamydomonas reinhardtii, MapMan bin assignment (PLAZA 5.0)

Identifier: 13.1.1.1.7
Parent bin: Cell cycle organisation > cell cycle control > cyclin-dependent regulation > cyclin activities

Genes assigned to this bin (1):
- CHLRE_02g118050v5 (uncharacterized protein)
